Organism: Mycobacterium gastri. Proteins placed by automatic annotation (unreviewed entries).

Sub-pathway: iminoaspartate from L-aspartate (oxidase route)
Step 1 of 1: L-aspartate oxidase (EC 1.4.3.16). Genes: AWC07_24390 (A0A1X1VXW1)
  L-aspartate + O2 = iminosuccinate + H2O2 [RHEA:25876]

Sub-pathway: nicotinate D-ribonucleotide from nicotinate
Step 1 of 1: nicotinate phosphoribosyltransferase (EC 6.3.4.21). Genes: AWC07_13010 (A0A1X1V9B8), AWC07_08320 (A0A1X1VH49)
  5-phospho-alpha-D-ribose 1-diphosphate + nicotinate + ATP + H2O = nicotinate beta-D-ribonucleotide + ADP + phosphate + diphosphate [RHEA:36163]

Sub-pathway: quinolinate from iminoaspartate
Step 1 of 1: quinolinate synthase (EC 2.5.1.72). Genes: nadA (AWC07_24385, A0A1X1VY53)
  iminosuccinate + dihydroxyacetone phosphate = quinolinate + phosphate + 2 H2O + H(+) [RHEA:25888]

Sub-pathway: nicotinate D-ribonucleotide from quinolinate
Step 1 of 1: nicotinate-nucleotide diphosphorylase (carboxylating) (EC 2.4.2.19). Genes: AWC07_24395 (A0A1X1VY67)
  nicotinate beta-D-ribonucleotide + CO2 + diphosphate = quinolinate + 5-phospho-alpha-D-ribose 1-diphosphate + 2 H(+) [RHEA:12733]

Sub-pathway: deamido-NAD(+) from nicotinate D-ribonucleotide
Step 1 of 1: nicotinate-nucleotide adenylyltransferase (EC 2.7.7.18). Genes: nadD (AWC07_02205, A0A1X1VWZ4)
  nicotinate beta-D-ribonucleotide + ATP + H(+) = deamido-NAD(+) + diphosphate [RHEA:22860]

Sub-pathway: NAD(+) from deamido-NAD(+) (L-Gln route)
Step 1 of 1: NAD(+) synthase (glutamine-hydrolyzing) (EC 6.3.5.1). Genes: nadE (AWC07_14610, A0A1X1V6A7)
  deamido-NAD(+) + L-glutamine + ATP + H2O = L-glutamate + AMP + diphosphate + NAD(+) + H(+) [RHEA:24384]

Pathway: NAD(+) biosynthesis (cofactor biosynthesis) in Mycobacterium gastri.
